Pathway: Carotenoid biosynthesis - Streptomyces lydicus A02
KEGG pathway sld00906
Organism: Streptomyces lydicus A02 (Prokaryotes > Bacteria > Actinomycetota > Streptomyces)
Derived from the reference map by orthology, which does not show that the pathway is active here.
Class: Metabolism > Metabolism of terpenoids and polyketides

Reactions
Geranylgeranyl diphosphate => Prephytoene diphosphate. 2 Geranylgeranyl diphosphate <=> Diphosphate + Prephytoene diphosphate (R02065, EC 2.5.1.32). Catalysed by 15-cis-phytoene synthase: T261_1206.
Prephytoene diphosphate => 15-cis-Phytoene. Prephytoene diphosphate <=> Diphosphate + 15-cis-Phytoene (R04218, EC 2.5.1.32). Catalysed by 15-cis-phytoene synthase: T261_1206.
Prephytoene diphosphate => 15-cis-Phytoene. Prephytoene diphosphate <=> all-trans-Phytoene + Diphosphate (R07270, EC 2.5.1.32). Catalysed by 15-cis-phytoene synthase: T261_1206.
